DUMP biosynthesis in Mucilaginibacter yixingensis

Class: Pyrimidine metabolism. Proteins placed by automatic annotation (unreviewed entries).

Sub-pathway: dUMP from dCTP (dUTP route)
Step 2 of 2: dUTP diphosphatase (EC 3.6.1.23). Genes: dut (C8P68_102294, A0A2T5JCI2)
  dUTP + H2O = dUMP + diphosphate + H(+) [RHEA:10248]
